# Homologous recombination - Xenorhabdus poinarii
KEGG pathway xpo03440
Organism: Xenorhabdus poinarii (Prokaryotes > Bacteria > Enterobacteria > Xenorhabdus)
Genes are placed on KEGG's reference pathway by orthology. The organism may not use every step.
Class: Genetic Information Processing > Replication and repair

Genes
  recJ (XPG1_0756): Single-stranded-DNA-specific exonuclease recJ [K07462; EC 3.1.-.-]
  ssb (XPG1_0299): single-stranded DNA-binding protein [K03111]
  ssb (XPG1_1365): single-stranded DNA-binding protein [K03111]
  XPG1_2617: single-stranded DNA-binding protein (fragment) [K03111]
  ssb (XPG1_2924): single-strand binding protein [K03111]
  ssb (XPG1_3105): Single-stranded DNA-binding protein [K03111]
  recF (XPG1_0003): DNA replication and repair protein recF [K03629]
  recO (XPG1_0990): DNA repair protein recO [K03584]
  recR (XPG1_0487): Recombination protein recR [K06187]
  recA (XPG1_2488): Protein recA [K03553]
  polA (XPG1_3203): DNA polymerase I [K02335; EC 2.7.7.7]
  ruvA (XPG1_1811): Holliday junction ATP-dependent DNA helicase ruvA [K03550]
  ruvB (XPG1_1810): Holliday junction ATP-dependent DNA helicase ruvB [K03551; EC 5.6.2.4]
  ruvC (XPG1_1812): Crossover junction endodeoxyribonuclease ruvC [K01159; EC 3.1.21.10]
  recG (XPG1_0195): ATP-dependent DNA helicase recG [K03655; EC 5.6.2.4]
  recB (XPG1_0268): Exodeoxyribonuclease V beta chain [K03582; EC 3.1.11.5]
  recC (XPG1_0266): Exodeoxyribonuclease V gamma chain [K03583; EC 3.1.11.5]
  recD (XPG1_0270): Exodeoxyribonuclease V alpha chain [K03581; EC 3.1.11.5]
  dnaE (XPG1_2953): DNA polymerase III subunit alpha [K02337; EC 2.7.7.7]
  dnaN (XPG1_0002): DNA polymerase III subunit beta [K02338; EC 2.7.7.7]
  dnaX (XPG1_0485): DNA polymerase III subunit tau [K02343; EC 2.7.7.7]
  holA (XPG1_2423): DNA polymerase III subunit delta [K02340; EC 2.7.7.7]
  holB (XPG1_1324): DNA polymerase III subunit delta' [K02341; EC 2.7.7.7]
  dnaQ (XPG1_0780): DNA polymerase III subunit epsilon [K02342; EC 2.7.7.7]
  XPG1_0956: putative DNA-directed DNA polymerase [K02342; EC 2.7.7.7]
  holE (XPG1_1515): DNA polymerase III subunit theta [K02345; EC 2.7.7.7]
  holC (XPG1_0376): DNA polymerase III subunit chi [K02339; EC 2.7.7.7]
  holD (XPG1_2856): DNA polymerase III subunit psi [K02344; EC 2.7.7.7]
  priA (XPG1_3579): Primosomal protein N' [K04066; EC 5.6.2.4]
  priC (XPG1_0483): Primosomal replication protein N'' [K04067]
